Organism: Methanothermobacter tenebrarum. Proteins placed by automatic annotation (unreviewed entries).

Sub-pathway: sirohydrochlorin from precorrin-2
Step 1 of 1: precorrin-2 dehydrogenase (EC 1.3.1.76). Genes: DPC56_02985 (A0A328PIQ2)
  precorrin-2 + NAD(+) = sirohydrochlorin + NADH + 2 H(+) [RHEA:15613]

Pathway: siroheme biosynthesis (porphyrin-containing compound metabolism) in Methanothermobacter tenebrarum.
